beta-Alanine metabolism - Halalkalibacter krulwichiae
KEGG pathway bkw00410
Organism: Halalkalibacter krulwichiae (Prokaryotes > Bacteria > Bacilli > Halalkalibacter)
The steps and any description are KEGG's general ones. This genome's genes are matched to them by orthology.
Class: Metabolism > Metabolism of other amino acids

Reactions:
- Propanoyl-CoA <=> Propenoyl-CoA. Electron-transferring flavoprotein + Propanoyl-CoA <=> Reduced electron-transferring flavoprotein + Propenoyl-CoA (R04432, EC 1.3.8.1). Catalysed by butyryl-CoA dehydrogenase: acdA_3 (BkAM31D_24650).
- beta-Alanine => Pantothenate. ATP + (R)-Pantoate + beta-Alanine <=> AMP + Diphosphate + Pantothenate (R02473, EC 6.3.2.1). Catalysed by pantoate--beta-alanine ligase: panC (BkAM31D_11165).
- L-Aspartate => beta-Alanine. L-Aspartate <=> beta-Alanine + CO2 (R00489, EC 4.1.1.11). Catalysed by aspartate 1-decarboxylase: panD (BkAM31D_11170).
- 3-Aminopropanal => beta-Alanine. 3-Aminopropanal + NAD+ + H2O <=> beta-Alanine + NADH + H+ (R00904, EC 1.2.1.3). Catalysed by aldehyde dehydrogenase (NAD+): gbsA_2 (BkAM31D_08815).
- 4-Aminobutyraldehyde => 4-Aminobutanoate. 4-Aminobutyraldehyde + NAD+ + H2O <=> 4-Aminobutanoate + NADH + H+ (R02549, EC 1.2.1.3). Catalysed by aldehyde dehydrogenase (NAD+): gbsA_2.
